FOXD4L5: predicted functional interactions
Reactome functional interaction network. Organism: Homo sapiens.

FOXD4L5 has a predicted functional interaction (classifier score) with FOXD2 (0.89), FOXD4 (0.89), FOXD4L1 (0.89), FOXD4L3 (0.89), FOXD4L6 (0.89), FOXK1 (0.90), FOXK2 (0.90), FOXN1 (0.89), FOXS1 (0.89), TBL1Y (0.90).